L-valine biosynthesis in Rugamonas fusca

Class: Amino-acid biosynthesis. Proteins placed by automatic annotation (unreviewed entries).

Sub-pathway: L-valine from pyruvate
Step 1 of 4: acetolactate synthase (EC 2.2.1.6). Genes: ilvN (H3H36_24195, A0A7W2EM50), H3H36_24190 (A0A7W2EM67)
  2 pyruvate + H(+) = (2S)-2-acetolactate + CO2 [RHEA:25249]
Step 2 of 4: ketol-acid reductoisomerase (NADP(+)) (EC 1.1.1.86); ketol-acid reductoisomerase [NAD(P)(+)] (EC 1.1.1.383). Genes: ilvC (H3H36_24200, A0A7W2EMG3)
  (2R)-2,3-dihydroxy-3-methylbutanoate + NADP(+) = (2S)-2-acetolactate + NADPH + H(+) [RHEA:22068]
  (2R,3R)-2,3-dihydroxy-3-methylpentanoate + NADP(+) = (S)-2-ethyl-2-hydroxy-3-oxobutanoate + NADPH + H(+) [RHEA:13493]
Step 3 of 4: dihydroxy-acid dehydratase (EC 4.2.1.9). Genes: ilvD (H3H36_23000, A0A7W2ELR4)
  (2R,3R)-2,3-dihydroxy-3-methylpentanoate = (S)-3-methyl-2-oxopentanoate + H2O [RHEA:27694]
  (2R)-2,3-dihydroxy-3-methylbutanoate = 3-methyl-2-oxobutanoate + H2O [RHEA:24809]
Step 4 of 4: branched-chain-amino-acid transaminase (EC 2.6.1.42). Genes: H3H36_24645 (A0A7W2I9F6)
  L-valine + 2-oxoglutarate = 3-methyl-2-oxobutanoate + L-glutamate [RHEA:24813]
  L-isoleucine + 2-oxoglutarate = (S)-3-methyl-2-oxopentanoate + L-glutamate [RHEA:24801]
  L-leucine + 2-oxoglutarate = 4-methyl-2-oxopentanoate + L-glutamate [RHEA:18321]
